# Cornified envelope formation - Flavobacterium soyae
KEGG pathway fsf04382
Organism: Flavobacterium soyae (Prokaryotes > Bacteria > Bacteroidota > Flavobacterium)
Genes are placed on KEGG's reference pathway by orthology. The organism may not use every step.
Only part of this genome's gene assignments is listed here.
Class: Organismal Systems > Development and regeneration

## Genes
* AABD74_07615: glycoside hydrolase family 30 beta sandwich domain-containing protein [K01201; EC 3.2.1.45]
* AABD74_07630: glycoside hydrolase family 30 beta sandwich domain-containing protein [K01201; EC 3.2.1.45]
